# TNFRSF14
Organism: Macaca mulatta

Ligands in cell-cell communication lists:
1. BTLA: listed by ConnectomeDB2025; inferred from the human pair; PMID 16131544
2. CD160: listed by ConnectomeDB2025; inferred from the human pair; PMID 18193050, 21959263
3. LTA (Lymphotoxin-alpha): listed by ConnectomeDB2025; inferred from the human pair; PMID 9462508
4. TNFSF13: listed by ConnectomeDB2025; inferred from the human pair; PMID 10706119
5. TNFSF14: listed by ConnectomeDB2025; inferred from the human pair; PMID 10894944, 11390428, 27982078, 9462508